Receptor: efna2
Organism: Xenopus tropicalis

Ligands in cell-cell communication lists:
epha10: listed by ConnectomeDB2025; inferred from the human pair; PMID 15777695
epha2: listed by ConnectomeDB2025; inferred from the human pair; PMID 15777695, 22568954
epha3: listed by ConnectomeDB2025; inferred from the human pair; PMID 10958785, 22568954
epha4: listed by ConnectomeDB2025; inferred from the human pair; PMID 22568954
epha5: listed by ConnectomeDB2025; inferred from the human pair; PMID 22568954
epha6: listed by ConnectomeDB2025; inferred from the human pair; PMID 22568954
epha7: listed by ConnectomeDB2025; inferred from the human pair; PMID 22568954
epha8: listed by ConnectomeDB2025; inferred from the human pair; PMID 22568954
ephb3: listed by ConnectomeDB2025; inferred from the human pair; PMID 22568954